One subsystem of EMBL GEMs Rubrimonas cliftonensis DSM 15345, a genome-scale metabolic model of Rubrimonas cliftonensis DSM 15345: 10 reactions and 11 genes.
The model file names no subsystems; reactions are grouped by the subsystem or pathway that their identifiers have in BiGG, VMH, KEGG or MetaCyc, so a group may be only a fragment of its pathway.

- NADP+ + D-Serine <-> 2-Aminomalonate semialdehyde + H+ + NADPH in the cytosol. D-serine dehydrogenase, encoded by WP_093254603.1.
- NADP+ + L-Serine <-> 2-Aminomalonate semialdehyde + H+ + NADPH in the cytosol. L-serine dehydrogenase (EC 1.1.1.276), encoded by WP_093254603.1.
- ATP + (R)-Glycerate -> D-Glycerate 2-phosphate + ADP + H+ in the cytosol. Glycerate kinase (EC 2.7.1.31), encoded by WP_093247646.1.
- 3-Phospho-D-glycerate + NAD+ -> 3-Phosphohydroxypyruvate + H+ + NADH in the cytosol. Phosphoglycerate dehydrogenase (EC 1.1.1.95), encoded by WP_093253754.1 or WP_093254279.1 or WP_093254798.1.
- 3-Phosphohydroxypyruvate + L-Glutamate -> 2-Oxoglutarate + O-Phospho-L-serine in the cytosol. Phosphoserine transaminase (EC 2.6.1.52), encoded by WP_093254799.1.
- H2O + O-Phospho-L-serine -> Phosphate + L-Serine in the cytosol. Phosphoserine phosphatase (L-serine) (EC 3.1.3.3), encoded by WP_093248016.1.
- L-Serine + 5,6,7,8-Tetrahydrofolate <-> Glycine + H2O + 5,10-Methylenetetrahydrofolate in the cytosol. Glycine hydroxymethyltransferase, reversible (EC 2.1.2.1), encoded by WP_093248238.1.
- Acetyl-CoA + Glycine <-> L-2-Amino-3-oxobutanoate + CoA in the cytosol. Glycine C-acetyltransferase (EC 2.3.1.37), encoded by WP_093251290.1.
- L-Serine -> Ammonium + Pyruvate in the cytosol. L-serine deaminase (EC 4.3.1.19), encoded by WP_093247748.1 or WP_093256841.1.
- D-Serine -> Ammonium + Pyruvate in the cytosol. D-serine deaminase (EC 4.3.1.18), encoded by WP_093247748.1.

Subsystem: Glycine and Serine Metabolism